UMP biosynthesis via salvage pathway in Alysiella crassa

Class: Pyrimidine metabolism. Proteins placed by automatic annotation (unreviewed entries).

Sub-pathway: UMP from uracil
Step 1 of 1: uracil phosphoribosyltransferase (EC 2.4.2.9). Genes: upp (NCTC10283_01775, A0A376BTQ2)
  UMP + diphosphate = 5-phospho-alpha-D-ribose 1-diphosphate + uracil [RHEA:13017]
